Organism: Vitis vinifera
Source: GrapeCyc enzyme list, placed on PMN pathways by enzyme name (computationally predicted pathway/genome database)

Reactions in order:
1. campesterol => campest-4-en-3β-ol (EC 5.3.3.1)
   no enzyme is linked to this step in the database
2. campest-4-en-3β-ol + NAD+ => campest-4-en-3-one + NADH + H+ (EC 1.1.1.357)
   no enzyme is linked to this step in the database
3. H+ + campest-4-en-3-one + NADPH => (5α)-campestan-3-one + NADP+ (EC 1.3.1)
   no enzyme is linked to this step in the database
4. (5α)-campestan-3-one + a reduced two electron carrier => campestanol + an oxidized electron carrier (EC 1.1)
   no enzyme is linked to this step in the database
5. H+ + campestanol + dioxygen + NADPH => 6-deoxocathasterone + H2O + NADP+ (EC 1.14.13)
   enzyme: campestanol hydroxylase, encoded by Vitvi14g01657, Vitvi04g01278, Vitvi12g00767
6. 6-deoxocathasterone + dioxygen + a reduced two electron carrier => 6-deoxoteasterone + H2O + an oxidized electron carrier (EC 1.14.99)
   enzyme: 6-deoxocathasterone hydroxylase, encoded by Vitvi13g00033
7. 6-deoxoteasterone + an oxidized electron carrier => 3-dehydro-6-deoxoteasterone + a reduced two electron carrier (EC 1.1)
   no enzyme is linked to this step in the database
8. 3-dehydro-6-deoxoteasterone + a reduced two electron carrier => 6-deoxotyphasterol + an oxidized electron carrier (EC 1.1)
   no enzyme is linked to this step in the database
9. 6-deoxotyphasterol + dioxygen + a reduced [NADPH-hemoprotein reductase] => 6-deoxocastasterone + H2O + an oxidized [NADPH-hemoprotein reductase] (EC 1.14.14)
   enzyme: 6-deoxotyphasterol C-23 hydroxylase, encoded by Vitvi09g00172, Vitvi04g01385
10. 6-deoxocastasterone + dioxygen + NADPH + H+ => 6α-hydroxy-castasterone + H2O + NADP+ (EC 1.14.13)
   no enzyme is linked to this step in the database
11. 6α-hydroxy-castasterone + NADP+ => castasterone + NADPH + H+ (EC 1.1.1)
   enzyme: castasterone synthase, encoded by Vitvi01g00015, Vitvi01g00019, Vitvi14g01351
12. 6-deoxotyphasterol + dioxygen + NADPH + H+ => 6-hydroxytyphasterol + H2O + NADP+ (EC 1.14.13)
   no enzyme is linked to this step in the database
   follows step 8
13. 6-hydroxytyphasterol + NADP+ => typhasterol + NADPH + H+ (EC 1.1.1)
   no enzyme is linked to this step in the database
14. 3-dehydro-6-deoxoteasterone + dioxygen + NADPH + H+ => 3-dehydro-6-hydroxyteasterone + H2O + NADP+ (EC 1.14.13)
   no enzyme is linked to this step in the database
   follows step 7
15. 3-dehydro-6-hydroxyteasterone + NADP+ => 3-dehydroteasterone + NADPH + H+ (EC 1.1.1)
   no enzyme is linked to this step in the database
16. 6-deoxoteasterone + dioxygen + NADPH + H+ => 6-hydroxyteasterone + H2O + NADP+ (EC 1.14.13)
   no enzyme is linked to this step in the database
   follows step 6
17. 6-hydroxyteasterone + NADP+ => teasterone + NADPH + H+ (EC 1.1.1)
   no enzyme is linked to this step in the database
18. campestanol + dioxygen + a reduced two electron carrier => (6α)-hydroxycampestanol + H2O + an oxidized electron carrier (EC 1.14.99)
   no enzyme is linked to this step in the database
   follows step 4
19. (6α)-hydroxycampestanol + an oxidized electron carrier => 6-oxocampestanol + a reduced two electron carrier
   no enzyme is linked to this step in the database
20. H+ + 6-oxocampestanol + dioxygen + NADPH => cathasterone + H2O + NADP+ (EC 1.14.13)
   enzyme: 6-oxocampestanol hydroxylase, encoded by Vitvi14g01657, Vitvi04g01278, Vitvi12g00767
21. cathasterone + dioxygen + a reduced two electron carrier => teasterone + H2O + an oxidized electron carrier (EC 1.14.99)
   enzyme: cathasterone hydroxylase, encoded by Vitvi13g00033
22. teasterone + an oxidized electron carrier => 3-dehydroteasterone + a reduced two electron carrier
   no enzyme is linked to this step in the database
   follows step 17
23. 3-dehydroteasterone + a reduced two electron carrier => typhasterol + an oxidized electron carrier
   no enzyme is linked to this step in the database
   follows step 15
24. typhasterol + dioxygen + a reduced two electron carrier => castasterone + H2O + an oxidized electron carrier (EC 1.14.99)
   enzyme: typhasterol C-23 hydroxylase, encoded by Vitvi09g00172, Vitvi04g01385
   follows step 13
25. H+ + castasterone + NADPH + dioxygen => brassinolide + NADP+ + H2O (EC 1.14.13)
   enzyme: brassinolide synthase, encoded by Vitvi01g00019, Vitvi14g01351
   follows step 11

Genes (9): Vitvi14g01657, Vitvi04g01278, Vitvi12g00767, Vitvi13g00033, Vitvi09g00172, Vitvi04g01385, Vitvi01g00015, Vitvi01g00019, Vitvi14g01351

Pathway name: brassinosteroid biosynthesis I

Identifier: PWY-699
Synonyms: brassinosteroid biosynthesis - early and late C-6 oxidation pathways
Pathway class: Brassinosteroid Biosynthesis
Evidence in the reference record: experimental
References: PMID 11746219, 10982435, 11268216, 9865154, 14502988, 17138693

Summary (from the reference record of this pathway):
Brassinosteroids are steroidal hormones that regulate the growth and development of plants. Brassinosteroids are C27, C28 and C29 steroids depending on their C-24 alkyl substituents. More than 50 free, naturally occurring brassinosteroids have been identified in plants, of which brassinolide (BL) is the most biologically active C28, and together with its C28 congeners, is distributed widely in the plant kingdom [PMID 15012241]. The biosynthesis pathway of brassinolide was initially elucidated using cultured Catharanthus roseus cells. Extensive metabolic studies suggested parallel-branched brassinolide pathways, namely the early and late C-6 oxidation pathways [PMID 14502988]. It has proposed that the late C-6 oxidation pathway plays a predominant role in the light, whereas the early C-6 oxidation pathway is dominant in the dark [PMID 10982435]. Recent studies suggest that there is a crosstalk between these parallel pathways, implying that they are not totally autonomous. The operation of an early C-22 oxidation branch of the brassinosteroid biosynthetic pathway has also been demonstrated (see brassinosteroid biosynthesis II) [PMID 12376657]. Thus, brassinosteroid biosynthesis pathways are highly networked. The identification of Arabidopsis mutants defective in enzymes of the various branches of the brassinosteroids biosynthesis pathway has been instrumental in the elucidation of the many steps of the biosynthesis of those compounds. Those mutants often display a dwarf phenotype. Although the current evidence indicates that both the early and late C-6 oxidation pathways are common in the plant kingdom, as seen in plants such as rice, pea and zinnia [PMID 11161013, 12223591, 12445121], it appears that in tomato and tobacco the late C-6 oxidation pathway is predominant as endogenous brassinosteroids of these species comprise only members of this branch [PMID 11551544, 10631252, 9990098]. A putative brassinosteroid receptor has been described: BRI1 [PMID 11268216]. Although many of the genes encoding brassinosteroid biosynthetic enzymes have been cloned using brassinosteroid biosynthetic mutants, with the exception of the enzymes encoded by DWF4 and DET2, few have been expressed and purified.
